PlantSEED subsystem: Thiamin biosynthesis

Organism: Eutrema salsugineum. PlantSEED functional roles with their genes and reactions; genes were assigned by protein similarity to curated Arabidopsis enzymes.

Hydroxymethylpyrimidine kinase (EC 2.7.1.49)
  genes: Thhalv10007358m
  ATP + Toxopyrimidine <=> ADP + H+ + 4-Amino-5-phosphomethyl-2-methylpyrimidine
Hydroxyethylthiazole kinase (EC 2.7.1.50)
  genes: Thhalv10002635m
  ATP + 4-Methyl-5--2-hydroxyethyl-thiazole <=> ADP + H+ + 4-Methyl-5--2-phosphoethyl-thiazole
Thiamin-phosphate pyrophosphorylase (EC 2.5.1.3)
  genes: Thhalv10007358m
  H+ + 4-Methyl-5--2-phosphoethyl-thiazole + 4-Amino-2-methyl-5-diphosphomethylpyrimidine <=> PPi + Thiamine phosphate
  ADP + 4-Amino-2-methyl-5-diphosphomethylpyrimidine => ATP + 4-Amino-5-phosphomethyl-2-methylpyrimidine
Thiamin pyrophosphokinase (EC 2.7.6.2)
  genes: Thhalv10008492m
  ATP + Thiamin <=> AMP + TPP
Hydroxymethylpyrimidine phosphate kinase ThiD (EC 2.7.4.7)
  genes: Thhalv10007358m
  ADP + 4-Amino-2-methyl-5-diphosphomethylpyrimidine => ATP + 4-Amino-5-phosphomethyl-2-methylpyrimidine
Hydroxymethylpyrimidine phosphate synthase ThiC (EC 4.1.99.17)
  genes: Thhalv10016370m
  S-Adenosyl-L-methionine + AIR => Formate + L-Methionine + 2 H+ + CO + 4-Amino-5-phosphomethyl-2-methylpyrimidine + 5'-Deoxyadenosine
Thiazole biosynthetic enzyme Thi4
  genes: Thhalv10013978m
  H2O + 2-carboxylate-4-methyl-5-beta-(ethyl adenosine 5-diphosphate) thiazole => CO2 + AMP + H+ + 4-Methyl-5--2-phosphoethyl-thiazole
  NAD + Glycine + L-Cysteine => 3 H2O + L-Alanine + Nicotinamide + 2-carboxylate-4-methyl-5-beta-(ethyl adenosine 5-diphosphate) thiazole

Class: Cofactors

MetaCyc pathways covered: 4-amino-2-methyl-5-diphosphomethylpyrimidine biosynthesis; thiamine diphosphate biosynthesis IV (eukaryotes); thiazole biosynthesis III (eukaryotes); hydroxymethylpyrimidine salvage